MapMan bin: Lipid metabolism > galactolipid and sulfolipid biosynthesis > digalactosyldiacylglycerol synthase (DGD)
Species: Trochodendron aralioides
Database: MapMan bin assignment (PLAZA 5.0)
Identifier: 5.3.3
Parent bin: Lipid metabolism > galactolipid and sulfolipid biosynthesis

Genes assigned to this bin (4):
- TAR623G0108
- TAR629G0284
- TAR633G1574
- TAR636G1759
